Target: Max
Organism: Rattus norvegicus (translated from human by orthology)
Evidence: text mining, prediction, high-throughput screens or automatic expansion of pathway diagrams; not curated as such by hand
Identifier: P52164
Protein name: Protein max

Text-mined or predicted regulation:
1. Csnk1e acts on Max [NetworKIN; PMID 17570479]
2. Fyn acts on Max [NetworKIN; PMID 17570479]
3. Myc (Myc proto-oncogene protein) induces transcription of Max [ExTRI; PMID 10508165, 1406956, 15665468, 17341548, 22384171, 8385351, 8521822, 8649388]
4. Max (Protein max) induces transcription of Max [ENCODE-proximal, ExTRI; PMID 18314492, 23671190, 8385351, 8521822, 8649388]
5. Mxd1 induces transcription of Max [ExTRI; PMID 8637719, 8649388]
6. Mnt induces transcription of Max [ExTRI; PMID 23860446]
7. Mxi1 induces transcription of Max [ExTRI; PMID 8637719]
8. Zbtb16 induces transcription of Max [ExTRI; PMID 9710634]
9. Transcription factors without a cited paper, each regulates transcription of Max: A0A8I5ZMQ8, E2f4, Esr1, Ets1, Fos, Foxa1, Gata3, Hnf4a, Mitf, Runx1, Spi1, Tal1, Tfap2c [PAZAR, DoRothEA confidence D]; A6IQQ6 [ReMap, DoRothEA confidence D]; Irf2 [ARACNe-GTEx, ReMap, DoRothEA confidence C]; Six5 [ENCODE-proximal]; Usf2 [HOCOMOCO, JASPAR, ReMap, DoRothEA confidence C]
10. Phosphorylation at Ser2 by Csnk1e [KEA; PMID 17570479]
11. Phosphorylation at Tyr123 by Fyn [KEA; PMID 17570479]